Organism: Olea europaea
Source: MapMan bin assignment (PLAZA 5.0)

Genes assigned to this bin (6):
Oeu031814.1 Oeu053237.1 Oeu003869.1 Oeu063103.1 Oeu021373.1 Oeu043895.1

MapMan bin: Protein homeostasis > ubiquitin-proteasome system > N-degron pathways > Arg/N-degron pathway > N-terminal modification > cysteine oxidase (PCO)
Identifier: 19.2.1.2.1.1
Parent bin: Protein homeostasis > ubiquitin-proteasome system > N-degron pathways > Arg/N-degron pathway > N-terminal modification
